Formaldehyde degradation in Skermanella stibiiresistens SB22

Class: One-carbon metabolism. Proteins placed by automatic annotation (unreviewed entries).

Sub-pathway: formate from formaldehyde (glutathione route)
Step 1 of 3: S-(hydroxymethyl)glutathione synthase (EC 4.4.1.22). Genes: gfa (N825_21070, W9H0F3)
  S-(hydroxymethyl)glutathione = glutathione + formaldehyde [RHEA:22488]
